Cobalamin transport and metabolism - Komagataeibacter europaeus
KEGG pathway keu04980
Organism: Komagataeibacter europaeus (Prokaryotes > Bacteria > Alphaproteobacteria > Komagataeibacter)
The steps and any description are KEGG's general ones. This genome's genes are matched to them by orthology.
Only part of this genome's gene assignments is listed here.
Class: Organismal Systems > Digestive system

Interactions and regulation (reference wiring, genes placed by orthology):
* mmaB activates Cob(II)alamin by binding.

Genes:
* metH (S101446_02509): Methionine synthase [K00548; EC 2.1.1.13]
* mmaB (S101446_01399): Cob(I)yrinic acid a,c-diamide adenosyltransferase [K00798; EC 2.5.1.17]
